Type VII secretion system in Pseudoglutamicibacter albus UMB0715

Genome GCF_002871855.1 (Actinomycetota); 1 of 11 orthologous groups present.

- EccC, Type VII secretion system protein EccC (COG6062): CJ193_RS01495 (WP_101630061.1, 1374 aa)
Not found in this genome: EccA (COG1223), EccB (COG6049), EccE (COG6050), EspE (COG6052), EspF (COG6053), EspG (COG6054), EspH (COG6055), EspJ (COG6056), EspK (COG6057), EssA (COG6051)
